Organism: Belliella baltica DSM 15883, genome GCF_000265405.1 (Bacteroidota); 10 of 11 orthologous groups of one pathway present.

- MurA, UDP-N-acetylglucosamine enolpyruvyl transferase (COG0766; EC 2.5.1.7): BELBA_RS02180 (WP_014771116.1, 435 aa)
  phosphoenolpyruvate + UDP-N-acetyl-alpha-D-glucosamine = UDP-N-acetyl-3-O-(1-carboxyvinyl)-alpha-D-glucosamine + phosphate
- MurB, UDP-N-acetylmuramate dehydrogenase (COG0812; 1.3.1.98): BELBA_RS13250 (WP_014773203.1, 337 aa)
  UDP-N-acetyl-alpha-D-muramate + NADP(+) = UDP-N-acetyl-3-O-(1-carboxyvinyl)-alpha-D-glucosamine + NADPH + H(+)
- MurC, UDP-N-acetylmuramate-alanine ligase (COG0773; EC 6.3.2.8): BELBA_RS08110 (WP_014772244.1, 464 aa), BELBA_RS11985 (WP_014772961.1, 457 aa)
  UDP-N-acetyl-alpha-D-muramate + L-alanine + ATP = UDP-N-acetyl-alpha-D-muramoyl-L-alanine + ADP + phosphate + H(+)
- MurD, UDP-N-acetylmuramoylalanine-D-glutamate ligase (COG0771; EC 6.3.2.9): BELBA_RS08095 (WP_014772241.1, 450 aa)
  UDP-N-acetyl-alpha-D-muramoyl-L-alanine + D-glutamate + ATP = UDP-N-acetyl-alpha-D-muramoyl-L-alanyl-D-glutamate + ADP + phosphate + H(+)
- MurE, UDP-N-acetylmuramyl tripeptide synthase (COG0769; EC 6.3.2.13): BELBA_RS08085 (WP_014772239.1, 486 aa)
  UDP-N-acetyl-alpha-D-muramoyl-L-alanyl-D-glutamate + meso-2,6-diaminopimelate + ATP = UDP-N-acetyl-alpha-D-muramoyl-L-alanyl-gamma-D-glutamyl-meso-2,6-diaminopimelate + ADP + phosphate + H(+)
- MurF, UDP-N-acetylmuramyl pentapeptide synthase (COG0770; EC 6.3.2.10): BELBA_RS05585 (WP_014771772.1, 822 aa), BELBA_RS07795 (WP_014772180.1, 432 aa)
  UDP-N-acetyl-alpha-D-muramoyl-L-alanyl-gamma-D-glutamyl-L-lysine + D-alanyl-D-alanine + ATP = UDP-N-acetyl-alpha-D-muramoyl-L-alanyl-gamma-D-glutamyl-L-lysyl-D-alanyl-D-alanine + ADP + phosphate + H(+)
- Rfe, UDP-N-acetylmuramyl pentapeptide phosphotransferase/UDP-N-acetylglucosamine-1-phosphate transferase (COG0472; EC 2.7.8.13): BELBA_RS08090 (WP_014772240.1, 403 aa), BELBA_RS10255 (WP_014772622.1, 384 aa)
  UDP-N-acetyl-alpha-D-muramoyl-L-alanyl-gamma-D-glutamyl-L-lysyl-D-alanyl-D-alanine + di-trans,octa-cis-undecaprenyl phosphate = Mur2Ac(oyl-L-Ala-gamma-D-Glu-L-Lys-D-Ala-D-Ala)-di-trans,octa-cis-undecaprenyl diphosphate + UMP
- MurG, UDP-N-acetylglucosamine:LPS N-acetylglucosamine transferase (COG0707; EC 2.4.1.227): BELBA_RS08105 (WP_014772243.1, 360 aa)
  Mur2Ac(oyl-L-Ala-gamma-D-Glu-L-Lys-D-Ala-D-Ala)-di-trans,octa-cis-undecaprenyl diphosphate + UDP-N-acetyl-alpha-D-glucosamine = beta-D-GlcNAc-(1->4)-Mur2Ac(oyl-L-Ala-gamma-D-Glu-L-Lys-D-Ala-D-Ala)-di-trans,octa-cis-undecaprenyl diphosphate + UDP + H(+)
- DdlA, D-alanine-D-alanine ligase (COG1181; EC 6.3.2.4): BELBA_RS06485 (WP_014771939.1, 328 aa)
  2 D-alanine + ATP = D-alanyl-D-alanine + ADP + phosphate + H(+)
- Alr, Alanine racemase (COG0787; EC 5.1.1.1): BELBA_RS04025 (WP_014771474.1, 384 aa), BELBA_RS05585 (WP_014771772.1, 822 aa)
  L-alanine = D-alanine
Not found in this genome: MurI (COG0796)

Pathway or system: Mureine biosynthesis.
